Organism: Parenemella sanctibonifatiensis. Proteins placed by automatic annotation (unreviewed entries).

Sub-pathway: 2-oxobutanoate from L-threonine
Step 1 of 1: threonine ammonia-lyase (EC 4.3.1.19). Genes: ilvA (CGZ91_12710, A0A255EE10)
  L-threonine = 2-oxobutanoate + NH4(+) [RHEA:22108]

Sub-pathway: 2-oxobutanoate from pyruvate
Step 1 of 3: (R)-citramalate synthase (EC 2.3.3.21). Genes: CGZ91_07485 (A0A255EIC0)
  pyruvate + acetyl-CoA + H2O = (3R)-citramalate + CoA + H(+) [RHEA:19045]

Sub-pathway: L-isoleucine from 2-oxobutanoate
Step 1 of 4: acetolactate synthase (EC 2.2.1.6). Genes: CGZ91_07525 (A0A255EIE1), CGZ91_07520 (A0A255ENW7)
  2 pyruvate + H(+) = (2S)-2-acetolactate + CO2 [RHEA:25249]
Step 2 of 4: ketol-acid reductoisomerase (NADP(+)) (EC 1.1.1.86); ketol-acid reductoisomerase [NAD(P)(+)] (EC 1.1.1.383). Genes: ilvC (CGZ91_07515, A0A255EPS0)
  (2R)-2,3-dihydroxy-3-methylbutanoate + NADP(+) = (2S)-2-acetolactate + NADPH + H(+) [RHEA:22068]
  (2R,3R)-2,3-dihydroxy-3-methylpentanoate + NADP(+) = (S)-2-ethyl-2-hydroxy-3-oxobutanoate + NADPH + H(+) [RHEA:13493]
Step 3 of 4: dihydroxy-acid dehydratase (EC 4.2.1.9). Genes: ilvD (CGZ91_12895, A0A255EC68), ilvD (CGZ91_06535, A0A255ENR8)
  (2R)-2,3-dihydroxy-3-methylbutanoate = 3-methyl-2-oxobutanoate + H2O [RHEA:24809]
  (2R,3R)-2,3-dihydroxy-3-methylpentanoate = (S)-3-methyl-2-oxopentanoate + H2O [RHEA:27694]
Step 4 of 4: branched-chain-amino-acid transaminase (EC 2.6.1.42). Genes: CGZ91_07490 (A0A255EJ65)
  L-valine + 2-oxoglutarate = 3-methyl-2-oxobutanoate + L-glutamate [RHEA:24813]
  L-leucine + 2-oxoglutarate = 4-methyl-2-oxopentanoate + L-glutamate [RHEA:18321]
  L-isoleucine + 2-oxoglutarate = (S)-3-methyl-2-oxopentanoate + L-glutamate [RHEA:24801]

Pathway: L-isoleucine biosynthesis (amino-acid biosynthesis) in Parenemella sanctibonifatiensis.
